MapMan bin: RNA processing > pre-RNA splicing > U2-type-intron-specific major spliceosome > U2 small nuclear ribonucleoprotein particle (snRNP)
Species: Manihot esculenta
Database: MapMan bin assignment (MapMan store resource 540)
Identifier: 16.1.1.2
Parent bin: RNA processing > pre-RNA splicing > U2-type-intron-specific major spliceosome
Child terms with annotated genes: RNA processing > pre-RNA splicing > U2-type-intron-specific major spliceosome > U2 small nuclear ribonucleoprotein particle (snRNP) > protein factor (U2A) (1); RNA processing > pre-RNA splicing > U2-type-intron-specific major spliceosome > U2 small nuclear ribonucleoprotein particle (snRNP) > U2AF pre-RNA splicing auxiliary factor heterodimer (4); RNA processing > pre-RNA splicing > U2-type-intron-specific major spliceosome > U2 small nuclear ribonucleoprotein particle (snRNP) > protein factor (U2B) (1); RNA processing > pre-RNA splicing > U2-type-intron-specific major spliceosome > U2 small nuclear ribonucleoprotein particle (snRNP) > splicing factor 3A complex (3); RNA processing > pre-RNA splicing > U2-type-intron-specific major spliceosome > U2 small nuclear ribonucleoprotein particle (snRNP) > splicing factor 3B complex (11); RNA processing > pre-RNA splicing > U2-type-intron-specific major spliceosome > U2 small nuclear ribonucleoprotein particle (snRNP) > pre-mRNA splicing factor (SPF30) (2); RNA processing > pre-RNA splicing > U2-type-intron-specific major spliceosome > U2 small nuclear ribonucleoprotein particle (snRNP) > pre-mRNA splicing factor (SPF31) (1); RNA processing > pre-RNA splicing > U2-type-intron-specific major spliceosome > U2 small nuclear ribonucleoprotein particle (snRNP) > pre-mRNA splicing factor (SFPS/DRT111) (2); RNA processing > pre-RNA splicing > U2-type-intron-specific major spliceosome > U2 small nuclear ribonucleoprotein particle (snRNP) > pre-mRNA splicing factor (SF1) (1); RNA processing > pre-RNA splicing > U2-type-intron-specific major spliceosome > U2 small nuclear ribonucleoprotein particle (snRNP) > snRNP-associated protein (SR140) (2)

RNA processing > pre-RNA splicing > U2-type-intron-specific major spliceosome > U2 small nuclear ribonucleoprotein particle (snRNP) > protein factor (U2A) (1):
- LOC110621335 (U2 small nuclear ribonucleoprotein A')

RNA processing > pre-RNA splicing > U2-type-intron-specific major spliceosome > U2 small nuclear ribonucleoprotein particle (snRNP) > U2AF pre-RNA splicing auxiliary factor heterodimer (4):
LOC110626766, LOC110629489, LOC110615869, LOC110613753

RNA processing > pre-RNA splicing > U2-type-intron-specific major spliceosome > U2 small nuclear ribonucleoprotein particle (snRNP) > protein factor (U2B) (1):
- manes.11g074800

RNA processing > pre-RNA splicing > U2-type-intron-specific major spliceosome > U2 small nuclear ribonucleoprotein particle (snRNP) > splicing factor 3A complex (3):
- LOC110613920 (probable splicing factor 3A subunit 1)
- LOC110617459 (splicing factor SF3a60 homolog)
- manes.09g061900

RNA processing > pre-RNA splicing > U2-type-intron-specific major spliceosome > U2 small nuclear ribonucleoprotein particle (snRNP) > splicing factor 3B complex (11):
- LOC110603854 (splicing factor 3B subunit 2)
- LOC110605453 (splicing factor 3B subunit 2)
- LOC110608732 (PHD finger-like domain-containing protein 5A)
- LOC110609929 (splicing factor 3B subunit 4)
- LOC110613200 (PHD finger-like domain-containing protein 5A)
- LOC110618477 (spliceosome-associated protein 130 A)
- LOC110623130 (PHD finger-like domain-containing protein 5A)
- LOC110624692 (spliceosome-associated protein 130 A)
- LOC110625049 (splicing factor 3B subunit 1)
- LOC110628657 (splicing factor 3B subunit 6-like protein)
- manes.15g041800

RNA processing > pre-RNA splicing > U2-type-intron-specific major spliceosome > U2 small nuclear ribonucleoprotein particle (snRNP) > pre-mRNA splicing factor (SPF30) (2):
LOC110624999, LOC110619290

RNA processing > pre-RNA splicing > U2-type-intron-specific major spliceosome > U2 small nuclear ribonucleoprotein particle (snRNP) > pre-mRNA splicing factor (SPF31) (1):
- LOC110614043 (J domain-containing protein spf31)

RNA processing > pre-RNA splicing > U2-type-intron-specific major spliceosome > U2 small nuclear ribonucleoprotein particle (snRNP) > pre-mRNA splicing factor (SFPS/DRT111) (2):
LOC110617542, manes.14g122600

RNA processing > pre-RNA splicing > U2-type-intron-specific major spliceosome > U2 small nuclear ribonucleoprotein particle (snRNP) > pre-mRNA splicing factor (SF1) (1):
LOC110617545

RNA processing > pre-RNA splicing > U2-type-intron-specific major spliceosome > U2 small nuclear ribonucleoprotein particle (snRNP) > snRNP-associated protein (SR140) (2):
LOC110603616 LOC110610636
